Protein lipoylation via exogenous pathway in Aspergillus turcosus

Class: Protein modification. Proteins placed by automatic annotation (unreviewed entries).

Other members. Genes: CFD26_100232 (A0A3R7LTE2)
